Pathway: Porphyrin metabolism - Erythrobacter neustonensis
KEGG pathway pns00860
Organism: Erythrobacter neustonensis (Prokaryotes > Bacteria > Alphaproteobacteria > Erythrobacter)
The steps and any description are KEGG's general ones. This genome's genes are matched to them by orthology.
Class: Metabolism > Metabolism of cofactors and vitamins

[Heme biosynthesis, plants and bacteria, glutamate => heme (module M00121, partly present)]
Step 1: L-Glutamate => L-Glutamyl-tRNA(Glu). tRNA(Glu) + L-Glutamate + ATP <=> L-Glutamyl-tRNA(Glu) + Diphosphate + AMP (R05578, EC 6.1.1.17). Catalysed by glutamyl-tRNA synthetase: A9D12_03130, A9D12_12550.
Step 2: L-Glutamyl-tRNA(Glu) => (S)-4-Amino-5-oxopentanoate. Reaction R04109. No gene is listed for this step.
Step 3: (S)-4-Amino-5-oxopentanoate => 5-Aminolevulinate. Reaction R02272. No gene is listed for this step.
Step 4: 5-Aminolevulinate => Porphobilinogen. 2 5-Aminolevulinate <=> Porphobilinogen + 2 H2O (R00036, EC 4.2.1.24). Catalysed by porphobilinogen synthase: A9D12_04395.
Step 5: Porphobilinogen => Hydroxymethylbilane. 4 Porphobilinogen + H2O <=> Hydroxymethylbilane + 4 Ammonia (R00084, EC 2.5.1.61). Catalysed by hydroxymethylbilane synthase: A9D12_00825.
Step 6: Hydroxymethylbilane => Uroporphyrinogen III. Hydroxymethylbilane <=> Uroporphyrinogen III + H2O (R03165, EC 4.2.1.75). Catalysed by uroporphyrinogen-III synthase: A9D12_00820.
Step 7: Uroporphyrinogen III => Coproporphyrinogen III. Uroporphyrinogen III <=> Coproporphyrinogen III + 4 CO2 (R03197, EC 4.1.1.37). Catalysed by uroporphyrinogen decarboxylase: A9D12_04525.
Step 8: Coproporphyrinogen III => Protoporphyrinogen IX. Coproporphyrinogen III + Oxygen <=> Protoporphyrinogen IX + 2 CO2 + 2 H2O (R03220, EC 1.3.3.3). Catalysed by coproporphyrinogen III oxidase: A9D12_07930. Alternatively: Coproporphyrinogen III + 2 S-Adenosyl-L-methionine <=> Protoporphyrinogen IX + 2 CO2 + 2 L-Methionine + 2 5'-Deoxyadenosine (R06895, EC 1.3.98.3). Catalysed by oxygen-independent coproporphyrinogen III oxidase: A9D12_08440.
Step 9: Protoporphyrinogen IX => Protoporphyrin. Protoporphyrinogen IX + 3 Acceptor <=> Protoporphyrin + 3 Reduced acceptor (R12605, EC 1.3.99.-). Catalysed by protoporphyrinogen IX oxidase: A9D12_04520.
Step 10: Protoporphyrin => Heme. Protoporphyrin + Fe2+ <=> Heme + 2 H+ (R00310, EC 4.98.1.1). Catalysed by protoporphyrin/coproporphyrin ferrochelatase: A9D12_06325.

[Further reactions]
  Uroporphyrinogen III => Precorrin 2. 2 S-Adenosyl-L-methionine + Uroporphyrinogen III <=> 2 S-Adenosyl-L-homocysteine + Precorrin 2 (R03194, EC 2.1.1.107). Catalysed by uroporphyrin-III C-methyltransferase: A9D12_09015.
  Hydrogenobyrinate a,c diamide => Cob(II)yrinate a,c diamide. Hydrogenobyrinate a,c diamide + Cobalt ion + ATP + H2O <=> Cob(II)yrinate a,c diamide + Orthophosphate + ADP + H+ (R05227, EC 6.6.1.2). Catalysed by cobaltochelatase CobS: A9D12_09715; cobaltochelatase CobT: A9D12_00425.
  Cob(II)yrinate a,c diamide => Adenosyl cobyrinate a,c diamide. 2 ATP + 2 Cob(II)yrinate a,c diamide + [Reduced NADPH---hemoprotein reductase] <=> 2 Triphosphate + 2 Adenosyl cobyrinate a,c diamide + [Oxidized NADPH---hemoprotein reductase] (R12184, EC 2.5.1.17). Catalysed by cob(I)alamin adenosyltransferase: A9D12_03875.
  Coproporphyrin III => Fe-coproporphyrin III. Fe-coproporphyrin III + 2 H+ <=> Coproporphyrin III + Fe2+ (R11329, EC 4.99.1.9). Catalysed by protoporphyrin/coproporphyrin ferrochelatase: A9D12_06325.
  Glycine => 5-Aminolevulinate. Succinyl-CoA + Glycine <=> 5-Aminolevulinate + CoA + CO2 (R00830, EC 2.3.1.37). Catalysed by 5-aminolevulinate synthase: A9D12_01420, A9D12_10820.
  Cob(I)yrinate a,c diamide => Adenosyl cobyrinate a,c diamide. Cob(I)yrinate a,c diamide + ATP <=> Adenosyl cobyrinate a,c diamide + Triphosphate (R05220, EC 2.5.1.17). Catalysed by cob(I)alamin adenosyltransferase: A9D12_03875.
  Uroporphyrinogen I => Coproporphyrinogen I. Uroporphyrinogen I <=> Coproporphyrinogen I + 4 CO2 (R04972, EC 4.1.1.37). Catalysed by uroporphyrinogen decarboxylase: A9D12_04525.
  Protoporphyrin => Magnesium protoporphyrin. ATP + Protoporphyrin + Magnesium cation + H2O <=> ADP + Orthophosphate + Magnesium protoporphyrin + 2 H+ (R03877, EC 6.6.1.1). Catalysed by magnesium chelatase subunit H: A9D12_01370; magnesium chelatase subunit D: A9D12_01250; magnesium chelatase subunit I: A9D12_01245.
  Magnesium protoporphyrin => Magnesium protoporphyrin monomethyl ester. S-Adenosyl-L-methionine + Magnesium protoporphyrin <=> S-Adenosyl-L-homocysteine + Magnesium protoporphyrin monomethyl ester (R04237, EC 2.1.1.11). Catalysed by magnesium-protoporphyrin O-methyltransferase: A9D12_01380.
  Magnesium protoporphyrin monomethyl ester => 13(1)-Hydroxy-magnesium-protoporphyrin IX 13-monomethyl ester. Magnesium protoporphyrin monomethyl ester + NADPH + H+ + Oxygen <=> 13(1)-Hydroxy-magnesium-protoporphyrin IX 13-monomethyl ester + NADP+ + H2O (R06265, EC 1.14.13.81). Catalysed by magnesium-protoporphyrin IX monomethyl ester (oxidative) cyclase: A9D12_01410.
  13(1)-Hydroxy-magnesium-protoporphyrin IX 13-monomethyl ester => 13(1)-Oxo-magnesium-protoporphyrin IX 13-monomethyl ester. 13(1)-Hydroxy-magnesium-protoporphyrin IX 13-monomethyl ester + NADPH + H+ + Oxygen <=> 13(1)-Oxo-magnesium-protoporphyrin IX 13-monomethyl ester + NADP+ + 2 H2O (R06266, EC 1.14.13.81). Catalysed by magnesium-protoporphyrin IX monomethyl ester (oxidative) cyclase: A9D12_01410.
  13(1)-Oxo-magnesium-protoporphyrin IX 13-monomethyl ester => Divinylprotochlorophyllide. 13(1)-Oxo-magnesium-protoporphyrin IX 13-monomethyl ester + NADPH + H+ + Oxygen <=> Divinylprotochlorophyllide + NADP+ + 2 H2O (R06267, EC 1.14.13.81). Catalysed by magnesium-protoporphyrin IX monomethyl ester (oxidative) cyclase: A9D12_01410.
  Chlorophyllide => Chlorophyll a. Chlorophyllide + Phytyl diphosphate <=> Chlorophyll a + Diphosphate (R06284, EC 2.5.1.62). Catalysed by chlorophyll/bacteriochlorophyll a synthase: A9D12_01340.
  Chlorophyllide => 3-Vinylbacteriochlorophyllide a. Chlorophyllide + 2 Reduced ferredoxin + ATP + H2O + 2 H+ <=> 3-Vinylbacteriochlorophyllide a + 2 Oxidized ferredoxin + ADP + Orthophosphate (R09053, EC 1.3.7.15). Catalysed by 3,8-divinyl chlorophyllide a/chlorophyllide a reductase subunit X: A9D12_01290; 3,8-divinyl chlorophyllide a/chlorophyllide a reductase subunit Y: A9D12_01295; 3,8-divinyl chlorophyllide a/chlorophyllide a reductase subunit Z: A9D12_01300.
  3-Vinylbacteriochlorophyllide a => 3-Hydroxyethylbacteriochlorophyllide a. 3-Vinylbacteriochlorophyllide a + H2O <=> 3-Hydroxyethylbacteriochlorophyllide a (R09054, EC 4.2.1.165). Catalysed by 3-vinyl bacteriochlorophyllide hydratase: A9D12_01355.
  3-Hydroxyethylbacteriochlorophyllide a => Bacteriochlorophyllide a. 3-Hydroxyethylbacteriochlorophyllide a + NAD+ <=> Bacteriochlorophyllide a + NADH + H+ (R09055, EC 1.1.1.396). Catalysed by bacteriochlorophyllide a dehydrogenase: A9D12_01285.
  Bacteriochlorophyllide b => Geranylgeranyl bacteriochlorophyllide b. Bacteriochlorophyllide b + Geranylgeranyl diphosphate <=> Geranylgeranyl bacteriochlorophyllide b + Diphosphate (R11517, EC 2.5.1.133). Catalysed by chlorophyll/bacteriochlorophyll a synthase: A9D12_01340.
  Geranylgeranyl bacteriochlorophyllide b => Bacteriochlorophyll b. Geranylgeranyl bacteriochlorophyllide b + 3 NADPH + 3 H+ <=> Bacteriochlorophyll b + 3 NADP+ (R11518, EC 1.3.1.111). Catalysed by geranylgeranyl diphosphate/geranylgeranyl-bacteriochlorophyllide a reductase: A9D12_01330.
  Bacteriochlorophyllide a => Geranylgeranyl bacteriochlorophyllide a. Geranylgeranyl diphosphate + Bacteriochlorophyllide a <=> Geranylgeranyl bacteriochlorophyllide a + Diphosphate (R11514, EC 2.5.1.133). Catalysed by chlorophyll/bacteriochlorophyll a synthase: A9D12_01340.
  Geranylgeranyl bacteriochlorophyllide a => Bacteriochlorophyll a. Bacteriochlorophyll a + 3 NADP+ <=> Geranylgeranyl bacteriochlorophyllide a + 3 NADPH + 3 H+ (R11226, EC 1.3.1.111). Catalysed by geranylgeranyl diphosphate/geranylgeranyl-bacteriochlorophyllide a reductase: A9D12_01330.
  Chlorophyllide => 3-Hydroxyethylchlorophyllide a. Chlorophyllide + H2O <=> 3-Hydroxyethylchlorophyllide a (R09059, EC 4.2.1.165). Catalysed by 3-vinyl bacteriochlorophyllide hydratase: A9D12_01355.
  3-Hydroxyethylchlorophyllide a => 3-Hydroxyethylbacteriochlorophyllide a. 3-Hydroxyethylchlorophyllide a + 2 Reduced ferredoxin + ATP + H2O + 2 H+ <=> 3-Hydroxyethylbacteriochlorophyllide a + 2 Oxidized ferredoxin + ADP + Orthophosphate (R09060, EC 1.3.7.15). Catalysed by 3,8-divinyl chlorophyllide a/chlorophyllide a reductase subunit X: A9D12_01290; 3,8-divinyl chlorophyllide a/chlorophyllide a reductase subunit Y: A9D12_01295; 3,8-divinyl chlorophyllide a/chlorophyllide a reductase subunit Z: A9D12_01300.
  Chlorophyllide b => Chlorophyll b. Chlorophyllide b + Phytyl diphosphate <=> Chlorophyll b + Diphosphate (R09067, EC 2.5.1.62). Catalysed by chlorophyll/bacteriochlorophyll a synthase: A9D12_01340.
  Protochlorophyllide => Chlorophyllide. Chlorophyllide + Oxidized ferredoxin + 2 ADP + 2 Orthophosphate <=> Protochlorophyllide + Reduced ferredoxin + 2 ATP + 2 H2O (R06282, EC 1.3.7.7). Catalysed by light-independent protochlorophyllide reductase subunit L: A9D12_01375; light-independent protochlorophyllide reductase subunit N: A9D12_01360.
  Divinyl chlorophyllide a => Chlorophyllide. Divinyl chlorophyllide a + NADPH + H+ <=> Chlorophyllide + NADP+ (R06272, EC 1.3.1.75). Catalysed by divinyl chlorophyllide a 8-vinyl-reductase: A9D12_07260.
  Divinylprotochlorophyllide => Protochlorophyllide. Divinylprotochlorophyllide + NADPH + H+ <=> Protochlorophyllide + NADP+ (R06896, EC 1.3.1.75). Catalysed by divinyl chlorophyllide a 8-vinyl-reductase: A9D12_07260.
  Fe2+ => Fe3+. Oxygen + 4 Fe2+ + 4 H+ <=> 4 Fe3+ + 2 H2O (R00078, EC 1.16.3.1). Catalysed by bacterioferritin: A9D12_01915.
  Heme => Heme O. Heme + H2O + trans,trans-Farnesyl diphosphate <=> Heme O + Diphosphate (R07411, EC 2.5.1.141). Catalysed by heme o synthase: A9D12_09785.
  Heme O => Heme A. Heme O + H2O + 2 Acceptor <=> Heme A + 2 Reduced acceptor (R07412, EC 1.17.99.9). Catalysed by heme a synthase: A9D12_04675.
  Cob(I)alamin => Cobamide coenzyme. ATP + Cob(I)alamin <=> Triphosphate + Cobamide coenzyme (R01492, EC 2.5.1.17). Catalysed by cob(I)alamin adenosyltransferase: A9D12_03875.
  Cobinamide => Adenosyl cobinamide. ATP + Cobinamide <=> Triphosphate + Adenosyl cobinamide (R07268, EC 2.5.1.17). Catalysed by cob(I)alamin adenosyltransferase: A9D12_03875.

[Other genes on the map]
  [EC:6.6.1.1]
  A9D12_01365: light-independent protochlorophyllide reductase subunit
